Organism: Leifsonia aquatica. Proteins placed by automatic annotation (unreviewed entries).

Sub-pathway: (4-hydroxyphenyl)pyruvate from prephenate (NAD(+) route)
Step 1 of 1: prephenate dehydrogenase (EC 1.3.1.12). Genes: FHX33_000319 (A0A7W4YHM6)
  prephenate + NAD(+) = 3-(4-hydroxyphenyl)pyruvate + CO2 + NADH [RHEA:13869]

Pathway: L-tyrosine biosynthesis (amino-acid biosynthesis) in Leifsonia aquatica.
